Organism: Cyanidioschyzon merolae
Source: MapMan bin assignment (Mercator4 X4, Ensembl Plants 39)

Genes assigned to this bin (1):
- CYME_CMT034C (NADP-dependent glyceraldehyde-3-phosphate dehydrogenase)

MapMan bin: Cellular respiration > glycolysis > cytosolic glycolysis > glyceraldehyde 3-phosphate dehydrogenase activities > NADP-dependent glyceraldehyde 3-phosphate dehydrogenase
Identifier: 2.1.1.4.2
Parent bin: Cellular respiration > glycolysis > cytosolic glycolysis > glyceraldehyde 3-phosphate dehydrogenase activities
